Organism: Danio rerio

Receptors in cell-cell communication lists:
- adgre5b.3: listed by ConnectomeDB2025; inferred from the human pair; PMID 22210915
- itga5: listed by ConnectomeDB2025; inferred from the human pair; PMID 25216363
- itgam+itgb2: listed by CellChatDB; [this ligand] signalling; cell-cell contact; PMID 15850796
- itgam.1: listed by ConnectomeDB2025; inferred from the human pair; PMID 15850796
- itgam.2: listed by ConnectomeDB2025; inferred from the human pair; PMID 15004192, 15850796
- itgav: listed by ConnectomeDB2025; inferred from the human pair; PMID 18346467, 29212879, 31672942
- itgav+itgb3a: listed by CellChatDB; [this ligand] signalling; cell-cell contact; PMID 29212879, 18346467
- itgav+itgb3b: listed by CellChatDB; [this ligand] signalling; cell-cell contact; PMID 29212879, 18346467
- itgax+itgb2: listed by CellChatDB; [this ligand] signalling; cell-cell contact; PMID 15850796
- itgb1a: listed by ConnectomeDB2025; inferred from the human pair; PMID 25216363, 31672942
- itgb2: listed by ConnectomeDB2025; inferred from the human pair; PMID 15004192, 15850796
- itgb3b: listed by ConnectomeDB2025; inferred from the human pair; PMID 18346467, 29212879
- sdc4: listed by ConnectomeDB2025; inferred from the human pair; PMID 25216363

Ligand: thy1